Peptidoglycan biosynthesis in Dysgonomonas hofstadii

Class: Cell wall biogenesis. Proteins placed by automatic annotation (unreviewed entries).

Member: D-alanine--D-alanine ligase (EC 6.3.2.4). Genes: ddl (GGR21_002597, A0A840CNL4)
  2 D-alanine + ATP = D-alanyl-D-alanine + ADP + phosphate + H(+) [RHEA:11224]
Member: UDP-N-acetylmuramate dehydrogenase (EC 1.3.1.98). Genes: murB (GGR21_002109, A0A840CQ54)
  UDP-N-acetyl-alpha-D-muramate + NADP(+) = UDP-N-acetyl-3-O-(1-carboxyvinyl)-alpha-D-glucosamine + NADPH + H(+) [RHEA:12248]
Member: glutamate racemase (EC 5.1.1.3). Genes: murI (GGR21_000511, A0A840CM97)
  L-glutamate = D-glutamate [RHEA:12813]
Member: UDP-N-acetylmuramoyl-L-alanine--D-glutamate ligase (EC 6.3.2.9). Genes: murD (GGR21_000347, A0A840CPG1)
  UDP-N-acetyl-alpha-D-muramoyl-L-alanine + D-glutamate + ATP = UDP-N-acetyl-alpha-D-muramoyl-L-alanyl-D-glutamate + ADP + phosphate + H(+) [RHEA:16429]
Member: UDP-N-acetylglucosamine 1-carboxyvinyltransferase (EC 2.5.1.7). Genes: murA (GGR21_002110, A0A840CNF8)
  phosphoenolpyruvate + UDP-N-acetyl-alpha-D-glucosamine = UDP-N-acetyl-3-O-(1-carboxyvinyl)-alpha-D-glucosamine + phosphate [RHEA:18681]
Member: UDP-N-acetylmuramate--L-alanine ligase (EC 6.3.2.8). Genes: murC (GGR21_000344, A0A840CIG7)
  UDP-N-acetyl-alpha-D-muramate + L-alanine + ATP = UDP-N-acetyl-alpha-D-muramoyl-L-alanine + ADP + phosphate + H(+) [RHEA:23372]
Member: UDP-N-acetylmuramoyl-L-alanyl-D-glutamate--2,6-diaminopimelate ligase (EC 6.3.2.13). Genes: murE (GGR21_000349, A0A840CLW9)
  UDP-N-acetyl-alpha-D-muramoyl-L-alanyl-D-glutamate + meso-2,6-diaminopimelate + ATP = UDP-N-acetyl-alpha-D-muramoyl-L-alanyl-gamma-D-glutamyl-meso-2,6-diaminopimelate + ADP + phosphate + H(+) [RHEA:23676]
Member: UDP-N-acetylmuramoyl-tripeptide--D-alanyl-D-alanine ligase (EC 6.3.2.10). Genes: murF (GGR21_000869, A0A840CR00)
  D-alanyl-D-alanine + UDP-N-acetyl-alpha-D-muramoyl-L-alanyl-gamma-D-glutamyl-meso-2,6-diaminopimelate + ATP = UDP-N-acetyl-alpha-D-muramoyl-L-alanyl-gamma-D-glutamyl-meso-2,6-diaminopimeloyl-D-alanyl-D-alanine + ADP + phosphate + H(+) [RHEA:28374]
Member: phospho-N-acetylmuramoyl-pentapeptide-transferase (EC 2.7.8.13). Genes: mraY (GGR21_000348, A0A840CRT4)
  UDP-N-acetyl-alpha-D-muramoyl-L-alanyl-gamma-D-glutamyl-meso-2,6-diaminopimeloyl-D-alanyl-D-alanine + di-trans,octa-cis-undecaprenyl phosphate = di-trans,octa-cis-undecaprenyl diphospho-N-acetyl-alpha-D-muramoyl-L-alanyl-D-glutamyl-meso-2,6-diaminopimeloyl-D-alanyl-D-alanine + UMP [RHEA:28386]
Member: undecaprenyldiphospho-muramoylpentapeptide beta-N-acetylglucosaminyltransferase (EC 2.4.1.227). Genes: murG (GGR21_000345, A0A840CET2)
  di-trans,octa-cis-undecaprenyl diphospho-N-acetyl-alpha-D-muramoyl-L-alanyl-D-glutamyl-meso-2,6-diaminopimeloyl-D-alanyl-D-alanine + UDP-N-acetyl-alpha-D-glucosamine = di-trans,octa-cis-undecaprenyl diphospho-[N-acetyl-alpha-D-glucosaminyl-(1->4)]-N-acetyl-alpha-D-muramoyl-L-alanyl-D-glutamyl-meso-2,6-diaminopimeloyl-D-alanyl-D-alanine + UDP + H(+) [RHEA:31227]
Other members. Genes: GGR21_001620 (A0A840CS29), GGR21_004214 (A0A840D0X5)
